Phosphate and sulfur in Pontibacillus chungwhensis BH030062
Subsystem of EMBL GEMs Pontibacillus chungwhensis BH030062, a genome-scale metabolic model of Pontibacillus chungwhensis BH030062. It holds 4 reactions and 3 genes.
The model file names no subsystems; reactions are grouped by the subsystem or pathway that their identifiers have in BiGG, VMH, KEGG or MetaCyc, so a group may be only a fragment of its pathway.

reaction | equation | compartment | EC | gene rule | PMID
FDMO_1: FmnRD dependent monooxygenase  methanesulfonate | Methanesulfonate + O2 + Flavin mononucleotide reduced => Formaldehyde + FMN + H+ + H2O + Sulfite | cytosol | - | WP_036784781.1 | -
SULR_1: Sulfite reductase  NADPH2 | 4 H+ + 3 NADPH + Sulfite => 3 H2O + Hydrogen sulfide + 3 NADP+ | cytosol | 1.8.1.2 | WP_036784151.1 or WP_036784153.1 | -
FDMO3_1: FMN dependent monooxygenase  hexanesulfonate | O2 + Flavin mononucleotide reduced + Hexanesulfonate => FMN + H+ + H2O + Sulfite + Hexanal | cytosol | - | WP_036784781.1 | -
FDMO4_1: FMN dependent monooxygenase  taurine | O2 + Taurine + Flavin mononucleotide reduced => FMN + H+ + H2O + Sulfite + Aminoacetaldehyde | cytosol | - | WP_036784781.1 | -

Genes: WP_036784781.1, WP_036784151.1, WP_036784153.1